Phospholipid metabolism in Thermocrinis albus DSM 14484

Class: Lipid metabolism. Proteins placed by automatic annotation (unreviewed entries).

Member: acyl phosphate:glycerol-3-phosphate acyltransferase (EC 2.3.1.275). Genes: plsY (Thal_0194, D3SNU2)
  an acyl phosphate + sn-glycerol 3-phosphate = a 1-acyl-sn-glycero-3-phosphate + phosphate [RHEA:34075]
Member: phosphate acyltransferase (EC 2.3.1.274). Genes: plsX (Thal_0900, D3SLA2)
  a fatty acyl-[ACP] + phosphate = an acyl phosphate + holo-[ACP] [RHEA:42292]
